EMBL GEMs Mycobacterium acapulcensis CSURP1424: Glycine, serine, alanine, and threonine metabolism
Organism: Mycobacterium acapulcensis CSURP1424
3 reactions and 3 genes.
The model file names no subsystems; reactions are grouped by the subsystem or pathway that their identifiers have in BiGG, VMH, KEGG or MetaCyc, so a group may be only a fragment of its pathway.

1. HSDx, EC 1.1.1.3
   L-Homoserine + Nicotinamide adenine dinucleotide <=> L-Aspartate 4-semialdehyde + H+ + Nicotinamide adenine dinucleotide - reduced  (cytosol)
   Genes: WP_064397780.1

2. L-allo-Threonine Aldolase, EC 4.1.2.5
   L-Allo-threonine => Acetaldehyde + Glycine  (cytosol)
   Genes: WP_066807924.1 or WP_066810909.1

3. Threonine aldolase, EC 4.1.2.5
   L-Threonine => Acetaldehyde + Glycine  (cytosol)
   Genes: WP_066807924.1 or WP_066810909.1